L-homocysteine biosynthesis in Arabis alpina

Class: Amino-acid biosynthesis. Proteins placed by automatic annotation (unreviewed entries).

Sub-pathway: L-homocysteine from S-adenosyl-L-homocysteine
Step 1 of 1: adenosylhomocysteinase (EC 3.13.2.1). Genes: AALP_Aa8g459100 (A0A087GDQ2), AALP_Aa4g101800 (A0A087H2C6), AALP_Aa4g102500 (A0A087H2D0), AALP_Aa3g275000 (A0A087HC26)
  S-adenosyl-L-homocysteine + H2O = L-homocysteine + adenosine [RHEA:21708]
